Organism: Brassica oleracea
Source: MapMan bin assignment (PLAZA 5.0)

Genes assigned to this bin (4):
BolC9t52986H, BolC4t28684H, BolC8t51193H, BolC3t16184H

MapMan bin: RNA processing > RNA surveillance > mRNA deadenylation-dependent decay > mRNA helicase (DHH1/DDX6)
Identifier: 16.4.2.6
Parent bin: RNA processing > RNA surveillance > mRNA deadenylation-dependent decay
